# beta-Lactam resistance - Lentisphaerota bacterium zth2
KEGG pathway lbv01501
Organism: Lentisphaerota bacterium zth2 (Prokaryotes > Bacteria > Lentisphaerota > unclassified Lentisphaerota)
Derived from the reference map by orthology, which does not show that the pathway is active here.
Only part of this genome's gene assignments is listed here.
Class: Human Diseases > Drug resistance: antimicrobial

Interactions and regulation (reference wiring, genes placed by orthology):
* blaOXA inhibits beta-Lactam antibiotics.
* beta-Lactam antibiotics inhibits mrdA and JYG24_08325 [tolC].

Genes:
* JYG24_05140: BlaI family transcriptional regulator, methicillin resistance regulatory protein [K02546]
* mrdA (JYG24_02665): penicillin-binding protein 2 [K05515; EC 3.4.16.4]
* JYG24_08325: TolC family protein [K12340]
* blaOXA (JYG24_00605): beta-lactamase class D [K17838; EC 3.5.2.6]
